Phospholipid metabolism in Micromonospora endolithica

Class: Lipid metabolism. Proteins placed by automatic annotation (unreviewed entries).

Member: phosphate acyltransferase (EC 2.3.1.274). Genes: plsX (D7223_07580, A0A3A9ZQ34)
  a fatty acyl-[ACP] + phosphate = an acyl phosphate + holo-[ACP] [RHEA:42292]
Other members. Genes: D7223_23870 (A0A3A9Z049), pgsA (D7223_06920, A0A3A9ZMT7)
